Thiamine diphosphate biosynthesis in Microbacterium oryzae

Class: Cofactor biosynthesis. Proteins placed by automatic annotation (unreviewed entries).

Sub-pathway: 4-amino-2-methyl-5-diphosphomethylpyrimidine from 5-amino-1-(5-phospho-D-ribosyl)imidazole
Step 2 of 3: hydroxymethylpyrimidine kinase (EC 2.7.1.49); phosphooxymethylpyrimidine kinase (EC 2.7.4.7). Genes: thiD (D7D94_01450, A0A6I6E1R6)
  4-amino-5-hydroxymethyl-2-methylpyrimidine + ATP = 4-amino-2-methyl-5-(phosphooxymethyl)pyrimidine + ADP + H(+) [RHEA:23096]
  4-amino-2-methyl-5-(phosphooxymethyl)pyrimidine + ATP = 4-amino-2-methyl-5-(diphosphooxymethyl)pyrimidine + ADP [RHEA:19893]

Sub-pathway: 4-methyl-5-(2-phosphoethyl)-thiazole from 5-(2-hydroxyethyl)-4-methylthiazole
Step 1 of 1: hydroxyethylthiazole kinase (EC 2.7.1.50). Genes: thiM (D7D94_01440, A0A6I6DUR0)
  5-(2-hydroxyethyl)-4-methylthiazole + ATP = 4-methyl-5-(2-phosphooxyethyl)-thiazole + ADP + H(+) [RHEA:24212]

Sub-pathway: thiamine phosphate from 4-amino-2-methyl-5-diphosphomethylpyrimidine and 4-methyl-5-(2-phosphoethyl)-thiazole
Step 1 of 1: thiamine phosphate synthase (EC 2.5.1.3). Genes: thiE (D7D94_01445, A0A6I6DXX7)
  2-[(2R,5Z)-2-carboxy-4-methylthiazol-5(2H)-ylidene]ethyl phosphate + 4-amino-2-methyl-5-(diphosphooxymethyl)pyrimidine + 2 H(+) = thiamine phosphate + CO2 + diphosphate [RHEA:47844]
  2-(2-carboxy-4-methylthiazol-5-yl)ethyl phosphate + 4-amino-2-methyl-5-(diphosphooxymethyl)pyrimidine + 2 H(+) = thiamine phosphate + CO2 + diphosphate [RHEA:47848]
  4-methyl-5-(2-phosphooxyethyl)-thiazole + 4-amino-2-methyl-5-(diphosphooxymethyl)pyrimidine + H(+) = thiamine phosphate + diphosphate [RHEA:22328]

Sub-pathway: thiamine diphosphate from thiamine phosphate
Step 1 of 1: thiamine-phosphate kinase (EC 2.7.4.16). Genes: thiL (D7D94_04415, A0A6I6DVX8)
  thiamine phosphate + ATP = thiamine diphosphate + ADP [RHEA:15913]
